A KEGG organism pathway
Organism: Leishmania panamensis (Eukaryotes > Protists > Euglenozoa > Kinetoplasts)
Projected from a reference pathway through KEGG orthologs, so not all of it need apply to this organism.

Genes
- LPMP_200460: hypothetical protein [K03469; EC 3.1.26.4]
- LPMP_060270: ribonuclease H1, putative [K03469; EC 3.1.26.4]
- RNHII (LPMP_350330): ribonuclease HII, putative [K03470; EC 3.1.26.4]
- LPMP_130050: ribonuclease HII, putative [K03470; EC 3.1.26.4]
- RPA1 (LPMP_281930): replication factor A, 51kDa subunit, putative [K07466]
- LPMP_151400: proliferative cell nuclear antigen (PCNA), putative [K04802]
- LPMP_270250: flap endonuclease-1 (FEN-1), putative [K04799; EC 3.1.-.-]
- LPMP_303410: DNA ligase I, putative [K10747; EC 6.5.1.1, 6.5.1.6, 6.5.1.7]
- LPMP_161510: DNA polymerase I alpha catalytic subunit, putative [K02320; EC 2.7.7.7]
- LPMP_321810: hypothetical protein [K02321]
- LPMP_220380: DNA primase small subunit, putative [K02684; EC 2.7.7.102]
- LPMP_030080: DNA primase large subunit, putative [K02685]
- LPMP_331780: DNA polymerase delta catalytic subunit, putative [K02327; EC 2.7.7.7]
- LPMP_251440: DNA polymerase delta subunit 2, putative [K02328]
- LPMP_344230: DNA polymerase epsilon catalytic subunit, putative [K02324; EC 2.7.7.7]
- LPMP_341640: DNA polymerase epsilon subunit b, putative [K02325; EC 2.7.7.7]
- LPMP_280910: DNA replication licensing factor MCM2, putative [K02540; EC 5.6.2.3]
- LPMP_332820: DNA replication licensing factor MCM3, putative [K02541; EC 5.6.2.3]
- MCM4 (LPMP_090240): DNA replication licensing factor MCM4, putative [K02212; EC 5.6.2.3]
- LPMP_240890: DNA replication licensing factor MCM5, putative [K02209; EC 5.6.2.3]
- LPMP_282520: DNA replication licensing factor MCM6, putative [K02542; EC 5.6.2.3]
- LPMP_323120: DNA replication licensing factor MCM7, putative [K02210; EC 5.6.2.3]
- LPMP_150310: replication Factor A 28 kDa subunit, putative [K10739]
- LPMP_240970: replication factor C, subunit 1, putative [K10754]
- LPMP_270540: replication factor C, subunit 4, putative [K10755]
- LPMP_302560: replication factor C, subunit 2, putative [K10755]
- LPMP_343100: replication factor C, subunit 3, putative [K10756]
- LPMP_356900: replication factor C, subunit 5, putative [K10756]
- LPMP_350670: ribonuclease H, putative [K10743; EC 3.1.26.4]

The pathway described above: DNA replication - Leishmania panamensis
KEGG pathway lpan03030
Class: Genetic Information Processing > Replication and repair

A complex network of interacting proteins and enzymes is required for DNA replication. Generally, DNA replication follows a multistep enzymatic pathway. At the DNA replication fork, a DNA helicase (DnaB or MCM complex) precedes the DNA synthetic machinery and unwinds the duplex parental DNA in cooperation with the SSB or RPA. On the leading strand, replication occurs continuously in a 5 to 3 direction, whereas on the lagging strand, DNA replication occurs discontinuously by synthesis and joining of short Okazaki fragments. In prokaryotes, the leading strand replication apparatus consists of a DNA polymerase (pol III core), a sliding clamp (beta), and a clamp loader (gamma delta complex). The DNA primase (DnaG) is needed to form RNA primers. Normally, during replication of the lagging-strand DNA template, an RNA primer is removed either by an RNase H or by the 5 to 3 exonuclease activity of DNA pol I, and the DNA ligase joins the Okazaki fragments. In eukaryotes, three DNA polymerases (alpha, delta, and epsilon) have been identified. DNA primase forms a permanent complex with DNA polymerase alpha. PCNA and RFC function as a clamp and a clamp loader. FEN 1 and RNase H1 remove the RNA from the Okazaki fragments and DNA ligase I joins the DNA.
